# DSG4
Organism: Canis lupus familiaris

Receptors in cell-cell communication lists:
1. DSC1: listed by ConnectomeDB2025; inferred from the human pair; PMID 27298358